Proteasomal Pup-dependent pathway in Streptomyces calvus

Class: Protein degradation. Proteins placed by automatic annotation (unreviewed entries).

Other members. Genes: prcA (CD934_27490, A0A514JX82), pafA (CD934_27505, A0A514JX90), prcB (CD934_27485, A0A514JXF7), pup (CD934_27475, A0A514JYU3), prcB (CD934_32230, A0A514K1A7)
